Cellulose degradation in Aulographum hederae CBS 113979

Class: Glycan metabolism. Proteins placed by automatic annotation (unreviewed entries).

Other members. Genes: K402DRAFT_432858 (A0A6G1GWA8), K402DRAFT_326289 (A0A6G1H8T9)
